Pentose phosphate pathway in Brumicola pallidula DSM 14239 = ACAM 615

Class: Carbohydrate degradation. Proteins placed by automatic annotation (unreviewed entries).

Sub-pathway: D-ribose 5-phosphate from D-ribulose 5-phosphate (non-oxidative stage)
Step 1 of 1: ribose-5-phosphate isomerase (EC 5.3.1.6). Genes: rpiA (GPAL_2715, K6Z020)
  aldehydo-D-ribose 5-phosphate = D-ribulose 5-phosphate [RHEA:14657]

Sub-pathway: D-glyceraldehyde 3-phosphate and beta-D-fructose 6-phosphate from D-ribose 5-phosphate and D-xylulose 5-phosphate (non-oxidative stage)
Step 2 of 3: transaldolase (EC 2.2.1.2). Genes: tal (GPAL_3977, K6Z3P0)
  D-sedoheptulose 7-phosphate + D-glyceraldehyde 3-phosphate = D-erythrose 4-phosphate + beta-D-fructose 6-phosphate [RHEA:17053]

Sub-pathway: D-ribulose 5-phosphate from D-glucose 6-phosphate (oxidative stage)
Step 1 of 3: glucose-6-phosphate dehydrogenase (NADP(+)) (EC 1.1.1.49); glucose-6-phosphate dehydrogenase [NAD(P)(+)] (EC 1.1.1.363). Genes: zwf (GPAL_1437, K6Y6C6)
  D-glucose 6-phosphate + NADP(+) = 6-phospho-D-glucono-1,5-lactone + NADPH + H(+) [RHEA:15841]
Step 2 of 3: 6-phosphogluconolactonase (EC 3.1.1.31). Genes: pgl (GPAL_1436, K6ZHE4)
  6-phospho-D-glucono-1,5-lactone + H2O = 6-phospho-D-gluconate + H(+) [RHEA:12556]
Step 3 of 3: phosphogluconate dehydrogenase (NADP(+)-dependent, decarboxylating) (EC 1.1.1.44). Genes: gnd (GPAL_1427, K6Y6C0)
  6-phospho-D-gluconate + NADP(+) = D-ribulose 5-phosphate + CO2 + NADPH [RHEA:10116]
